A KEGG organism pathway
Organism: Brucella suis 1330 (Prokaryotes > Bacteria > Alphaproteobacteria > Brucella)
Derived from the reference map by orthology, which does not show that the pathway is active here.

Reactions
di-trans,poly-cis-Undecaprenyl diphosphate => di-trans,poly-cis-Undecaprenyl phosphate. di-trans,poly-cis-Undecaprenyl diphosphate + H2O <=> di-trans,poly-cis-Undecaprenyl phosphate + Orthophosphate (R05627, EC 3.6.1.27). Catalysed by undecaprenyl-diphosphatase: uppP (BS1330_II1034).
UDP-N-acetyl-D-glucosamine + di-trans,poly-cis-Undecaprenyl phosphate => N-Acetyl-alpha-D-glucosaminyl-diphospho-ditrans,octacis-undecaprenol. UDP-N-acetyl-D-glucosamine + di-trans,poly-cis-Undecaprenyl phosphate <=> N-Acetyl-alpha-D-glucosaminyl-diphospho-ditrans,octacis-undecaprenol + UMP (R12859, EC 2.7.8.33). Catalysed by UDP-GlcNAc:undecaprenyl-phosphate/decaprenyl-phosphate GlcNAc-1-phosphate transferase: BS1330_II0425.

Compounds on the reference map, across all species
UDP-N-acetyl-alpha-D-glucosamine; Choline; D-Alanine; CDP-choline; Phosphatidylglycerol; CDP-glycerol; Choline phosphate; 1,2-Diacyl-sn-glycerol; CDP-ribitol; di-trans,poly-cis-Undecaprenyl diphosphate; UDP-2-acetamido-4-dehydro-2,6-dideoxyglucose; di-trans,poly-cis-Undecaprenyl phosphate; N-Acetyl-beta-D-mannosaminyl-(1->4)-N-acetyl-alpha-D-glucosaminyl-diphospho-ditrans,octacis-undecaprenol; UDP-D-glucose; UDP-D-galactose; UDP-N-acetyl-D-glucosamine; UDP-N-acetyl-D-galactosamine; UDP-N-acetyl-D-mannosamine; beta-GlcNAc-P-undecaprenol; N-Acetyl-alpha-D-glucosaminyl-diphospho-ditrans,octacis-undecaprenol; 4-O-[(2R)-1-Glycerophospho]-N-acetyl-beta-D-mannosaminyl-(1->4)-N-acetyl-alpha-D-glucosaminyl-diphospho-ditrans,octacis-undecaprenol; PolyGroP-WTA; alpha-Glycosylated WTA; Und-PP-GlcNAc-ManNAc-GroP-RboP; PolyRboP-WTA; beta-Glycosylated WTA; (Ala)1 (Glc)1 (GlcNAc)1 (Gro)1 (ManNAc)1 (Rib-ol)2 (*)1 (P)3 (PP-Und)1; (GlcNAc)1 (Gro)2 (ManNAc)1 (P)2 (PP-Und)1; (GlcNAc)1 (Gro)2 (ManNAc)1 (Rib-ol)1 (*)1 (P)3 (PP-Und)1; alpha-O-GlcNAcylated WTA; (Ala)1 (GlcNAc)2 (Gro)2 (ManNAc)1 (Rib-ol)1 (*)1 (P)3 (PP-Und)1; beta-O-GlcNAcylated WTA; (Ala)1 (GlcNAc)2 (Gro)2 (ManNAc)1 (Rib-ol)1 (*)1 (P)3 (PP-Und)1; (GlcNAc)2 (Gro)2 (ManNAc)1 (Rib-ol)1 (*)1 (P)3 (PP-Und)1; (Ala)1 (GlcNAc)2 (Gro)2 (ManNAc)1 (Rib-ol)1 (*)1 (P)3 (PP-Und)1; (Ala)1 (Glc)1 (GlcNAc)1 (Gro)2 (ManNAc)1 (*)1 (P)2 (PP-Und)1; beta-Glc-DAG; Glc2-DAG; GroP-Glc2DAG; Polyglycerolphosphate lipoteichoic acid; (DAG)1 (Glc)2 (GlcNAc)1 (Gro)2 (*)1 (P)2; (Ala)1 (DAG)1 (Glc)2 (GlcNAc)1 (Gro)2 (*)1 (P)2; alpha-Glc-DAG; GalGlc-DAG; GroP-Gal-Glc-DAG; Polyglycerolphosphate lipoteichoic acid; Und-P-Gal; (DAG)1 (Gal)2 (Glc)1 (Gro)2 (*)1 (P)2; (Ala)1 (DAG)1 (Gal)2 (Glc)1 (Gro)2 (*)1 (P)2; UDP-AATGal; (FucNAc4N)1 (PP-Und)1; (FucNAc4N)1 (Glc)1 (PP-Und)1; (FucNAc4N)1 (Glc)1 (Rib-ol)1 (P)1 (PP-Und)1; (FucNAc4N)1 (GalNAc)1 (Glc)1 (Rib-ol)1 (P)1 (PP-Und)1; (FucNAc4N)1 (GalNAc)2 (Glc)1 (Rib-ol)1 (P)1 (PP-Und)1; (Cho)1 (FucNAc4N)1 (GalNAc)2 (Glc)1 (Rib-ol)1 (P)2 (PP-Und)1; (Cho)2 (FucNAc4N)1 (GalNAc)2 (Glc)1 (Rib-ol)1 (P)3 (PP-Und)1; (Cho)4 (FucNAc4N)2 (GalNAc)4 (Glc)2 (Rib-ol)2 (*)1 (P)6 (PP-Und)1; (Cho)4 (DAG)1 (FucNAc4N)2 (GalNAc)4 (Glc)3 (Rib-ol)2 (*)1 (P)6

The pathway described above: Teichoic acid biosynthesis - Brucella suis 1330
KEGG pathway bsi00552
Class: Metabolism > Glycan biosynthesis and metabolism

Teichoic acids (TAs) are a class of cell surface glycopolymers found in the cell wall of Gram-positive bacteria. They are anionic polymers consisting of glycerol phosphate (GroP) or ribitol phosphate (RboP) repeat units linked by phosphodiester bonds. There are two types of teichoic acids: wall teichoic acid (WTA), which is attached to peptidoglycan by a disaccharide linkage unit, and lipoteichoic acid (LTA), which is attached to the plasma membrane by the Glc-DAG anchor. The repat units of both WTA and LTA may further be modified by glycosyl residues and/or D-alanine esters, generating structural variations.

Related pathways
Glycerolipid metabolism; Terpenoid backbone biosynthesis
